Protein modification > phosphorylation > atypical protein kinase (RIO)
Beta vulgaris, MapMan bin assignment (PLAZA 5.0)

Identifier: 18.4.21
Parent bin: Protein modification > phosphorylation

Genes assigned to this bin (1):
- EL10Ac9g21903
